Spermidine biosynthesis in Mycobacterium innocens

Class: Amine and polyamine biosynthesis. Proteins placed by automatic annotation (unreviewed entries).

Sub-pathway: spermidine from putrescine
Step 1 of 1: spermidine synthase (EC 2.5.1.16). Genes: speE_2 (LAUMK13_02040, A0A498Q336), ldc (LAUMK13_05235, A0A498QMA4)
  S-adenosyl 3-(methylsulfanyl)propylamine + putrescine = S-methyl-5'-thioadenosine + spermidine + H(+) [RHEA:12721]
